MapMan bin: Cellular respiration > oxidative phosphorylation > NADH dehydrogenase complex > non-core modules > beta subcomplex > component NDUFB8
Species: Oryza sativa ssp. indica
Database: MapMan bin assignment (PLAZA 5.0)
Identifier: 2.4.1.4.2.6
Parent bin: Cellular respiration > oxidative phosphorylation > NADH dehydrogenase complex > non-core modules > beta subcomplex

Genes assigned to this bin (1):
- OsR498G1019151700.01
